Organism: Labilibaculum filiforme. Proteins placed by automatic annotation (unreviewed entries).

Member: gamma-glutamyltransferase (EC 2.3.2.2); glutathione gamma-glutamate hydrolase (EC 3.4.19.13). Genes: BZG02_06095 (A0A2N3I238)
  an N-terminal (5-L-glutamyl)-[peptide] + an alpha-amino acid = 5-L-glutamyl amino acid + an N-terminal L-alpha-aminoacyl-[peptide] [RHEA:23904]
  glutathione + H2O = L-cysteinylglycine + L-glutamate [RHEA:28807]
  an S-substituted glutathione + H2O = an S-substituted L-cysteinylglycine + L-glutamate [RHEA:59468]
Member: glutathione gamma-glutamate hydrolase (EC 3.4.19.13); gamma-glutamyltransferase (EC 2.3.2.2). Genes: BZG02_19500 (A0A2N3HQN8)
  glutathione + H2O = L-cysteinylglycine + L-glutamate [RHEA:28807]
  an N-terminal (5-L-glutamyl)-[peptide] + an alpha-amino acid = 5-L-glutamyl amino acid + an N-terminal L-alpha-aminoacyl-[peptide] [RHEA:23904]
  an S-substituted glutathione + H2O = an S-substituted L-cysteinylglycine + L-glutamate [RHEA:59468]

Pathway: glutathione metabolism (sulfur metabolism) in Labilibaculum filiforme.
